One subsystem of EMBL GEMs Kitasatospora cheerisanensis KCTC 2395, a genome-scale metabolic model of Kitasatospora cheerisanensis KCTC 2395: 3 reactions and 5 genes.
The model file names no subsystems; reactions are grouped by the subsystem or pathway that their identifiers have in BiGG, VMH, KEGG or MetaCyc, so a group may be only a fragment of its pathway.

1. 2-oxoglutarate synthase (rev), EC 1.2.7.3
   2-Oxoglutarate + Coenzyme A + H+ + Oxidized ferredoxin → CO2 + Succinyl-CoA + Reduced ferredoxin  (cytosol)

2. Pyruvate carboxylase, EC 6.4.1.1
   ATP + Bicarbonate + Pyruvate → ADP + H+ + Oxaloacetate + Phosphate  (cytosol)
   Genes: WP_035866879.1

3. Pyruvate dehydrogenase (dihydrolipoamide dehydrogenase) reversible, EC 1.8.1.4
   Nicotinamide adenine dinucleotide + Dihydrolipoamide → H+ + Nicotinamide adenine dinucleotide - reduced + Lipoamide  (cytosol)
   Genes: WP_035861873.1 or WP_035867866.1 or (WP_035863302.1 and WP_051652745.1)

Genes: WP_035866879.1, WP_035861873.1, WP_035867866.1, WP_035863302.1, WP_051652745.1

Subsystem: TCA cycle